EMBL GEMs Sphingobium xenophagum NBRC 107872: NAD Metabolism
Organism: Sphingobium xenophagum NBRC 107872
4 reactions and 2 genes.
The model file names no subsystems; reactions are grouped by the subsystem or pathway that their identifiers have in BiGG, VMH, KEGG or MetaCyc, so a group may be only a fragment of its pathway.

- ATP + Deamino-NAD+ + L-Glutamine + H2O -> AMP + L-Glutamate + H+ + Nicotinamide adenine dinucleotide + Diphosphate in the cytosol. Nicotinate-mononucleotide adenylyltransferase (EC 6.3.5.1), encoded by WP_019052275.1.
- H2O + NMN -> Phosphate + N Ribosylnicotinamide C11H15N2O5 in the cytosol. Nicotinamide ribonucleotide phosphohydrolase (EC 3.1.3.5), encoded by sucC.
- ATP + Nicotinate D-ribonucleoside -> ADP + H+ + Nicotinate D-ribonucleotide in the cytosol. Nicotinate D-ribonucleotide synthase (ATP) (EC 2.7.1.173), encoded by sucC.
- H2O + Nicotinate D-ribonucleotide -> Phosphate + Nicotinate D-ribonucleoside in the cytosol. 5'-nucleotidase (EC 3.1.3.5), no gene assigned.

Genes: WP_019052275.1, sucC